5-phospho-alpha-D-ribose 1-diphosphate biosynthesis in Neobacillus bataviensis LMG 21833

Class: Metabolic intermediate biosynthesis. Proteins placed by automatic annotation (unreviewed entries).

Sub-pathway: 5-phospho-alpha-D-ribose 1-diphosphate from D-ribose 5-phosphate (route I)
Step 1 of 1: ribose-phosphate diphosphokinase (EC 2.7.6.1). Genes: prs (BABA_12860, K6C932), prs (BABA_05791, K6DQ52)
  D-ribose 5-phosphate + ATP = 5-phospho-alpha-D-ribose 1-diphosphate + AMP + H(+) [RHEA:15609]

Not placed at a step:
Member: phosphopentomutase (EC 5.4.2.7). Genes: deoB (BABA_09616, K6DMW0)
  2-deoxy-alpha-D-ribose 1-phosphate = 2-deoxy-D-ribose 5-phosphate [RHEA:27658]
  alpha-D-ribose 1-phosphate = D-ribose 5-phosphate [RHEA:18793]
